Pathway: O-Antigen nucleotide sugar biosynthesis - Angustibacter sp. McL0619
KEGG pathway angu00541
Organism: Angustibacter sp. McL0619
Projected from a reference pathway through KEGG orthologs, so not all of it need apply to this organism.
Only part of this genome's gene assignments is listed here.
Class: Metabolism > Glycan biosynthesis and metabolism

Reactions
* N-Acetyl-alpha-D-glucosamine 1-phosphate => UDP-N-acetyl-alpha-D-glucosamine. UTP + N-Acetyl-alpha-D-glucosamine 1-phosphate <=> Diphosphate + UDP-N-acetyl-alpha-D-glucosamine (R00416, EC 2.7.7.23). Catalysed by bifunctional UDP-N-acetylglucosamine pyrophosphorylase / glucosamine-1-phosphate N-acetyltransferase: glmU (ACPPVT_04385).
